Organism: Acetobacter nitrogenifigens DSM 23921 = NBRC 105050. Proteins placed by automatic annotation (unreviewed entries).

Sub-pathway: lipid IV(A) from (3R)-3-hydroxytetradecanoyl-[acyl-carrier-protein] and UDP-N-acetyl-alpha-D-glucosamine
Step 2 of 6: UDP-3-O-acyl-N-acetylglucosamine deacetylase (EC 3.5.1.108). Genes: lpxC (ANI02nite_09930, A0A511X838)
  a UDP-3-O-[(3R)-3-hydroxyacyl]-N-acetyl-alpha-D-glucosamine + H2O = a UDP-3-O-[(3R)-3-hydroxyacyl]-alpha-D-glucosamine + acetate [RHEA:67816]
Step 6 of 6: tetraacyldisaccharide 4'-kinase (EC 2.7.1.130). Genes: lpxK (ANI02nite_08510, A0A511X7P3)
  a lipid A disaccharide + ATP = a lipid IVA + ADP + H(+) [RHEA:67840]

Pathway: lipid IV(A) biosynthesis (glycolipid biosynthesis) in Acetobacter nitrogenifigens DSM 23921 = NBRC 105050.
